Organism: Robertmurraya kyonggiensis. Proteins placed by automatic annotation (unreviewed entries).

Sub-pathway: FMN from riboflavin (ATP route)
Step 1 of 1: riboflavin kinase (EC 2.7.1.26); FAD synthase (EC 2.7.7.2). Genes: ribF (FA727_03870, A0A4U1D885)
  riboflavin + ATP = FMN + ADP + H(+) [RHEA:14357]
  FMN + ATP + H(+) = FAD + diphosphate [RHEA:17237]

Pathway: FMN biosynthesis (cofactor biosynthesis) in Robertmurraya kyonggiensis.
